A KEGG organism pathway
Organism: Ilumatobacter coccineus (Prokaryotes > Bacteria > Actinomycetota > Ilumatobacter)
Derived from the reference map by orthology, which does not show that the pathway is active here.
Only part of this genome's gene assignments is listed here.

Reactions:
* Octadecanoyl-[acyl-carrier protein] => Oleoyl-[acyl-carrier protein]. Octadecanoyl-[acyl-carrier protein] + 2 Reduced ferredoxin + Oxygen + 2 H+ <=> Oleoyl-[acyl-carrier protein] + 2 Oxidized ferredoxin + 2 H2O (R03370, EC 1.14.19.2). Catalysed by acyl-[acyl-carrier protein] desaturase: desA (YM304_36700).

This pathway is Biosynthesis of unsaturated fatty acids - Ilumatobacter coccineus.
KEGG pathway aym01040
Class: Metabolism > Lipid metabolism
